# Protein export - Pyrodictium abyssi
KEGG pathway pabi03060
Organism: Pyrodictium abyssi (Prokaryotes > Archaea > Thermoproteota > Pyrodictium)
Projected from a reference pathway through KEGG orthologs, so not all of it need apply to this organism.
Class: Genetic Information Processing > Folding, sorting and degradation

Genes
- secY (PABY_08550): preprotein translocase subunit SecY [K03076]
- PABY_02860: signal recognition particle protein Srp54 [K03106; EC 3.6.5.4]
- ftsY (PABY_01880): signal recognition particle-docking protein FtsY [K03110]
- PABY_01870: hypothetical protein [K07342]
- PABY_04120: hypothetical protein [K03105]
- PABY_01470: hypothetical protein [K01551; EC 7.3.2.7, 7.3.-.-]
- PABY_18710: ArsA family ATPase [K01551; EC 7.3.2.7, 7.3.-.-]
- PABY_11710: hypothetical protein [K03116]
- PABY_11690: hypothetical protein [K03118]
- PABY_06930: hypothetical protein [K13280; EC 3.4.21.89]
- PABY_16450: hypothetical protein [K13280; EC 3.4.21.89]
- PABY_18650: hypothetical protein [K13280; EC 3.4.21.89]
